Pectin degradation in Helicocarpus griseus UAMH5409

Class: Glycan metabolism. Proteins placed by automatic annotation (unreviewed entries).

Sub-pathway: 2-dehydro-3-deoxy-D-gluconate from pectin
Step 1 of 5: pectinesterase (EC 3.1.1.11). Genes: AJ79_06410 (A0A2B7XE56)
  [(1->4)-alpha-D-galacturonosyl methyl ester](n) + n H2O = [(1->4)-alpha-D-galacturonosyl](n) + n methanol + n H(+) [RHEA:22380]
